MapMan bin: RNA processing > organelle machinery > RNA modification > C-to-U RNA editing > PPR-type RNA editing factor activities > RNA editing factor (GRS1/EMP9)
Species: Triticum aestivum
Database: MapMan bin assignment (PLAZA 5.0)
Identifier: 16.11.3.3.4.37
Parent bin: RNA processing > organelle machinery > RNA modification > C-to-U RNA editing > PPR-type RNA editing factor activities

Genes assigned to this bin (3):
- TraesCS2D03G0249100
- LOC123043774 (pentatricopeptide repeat-containing protein At4g32430, mitochondrial)
- TraesCS2A03G0238800
